Pyridoxine 5'-phosphate biosynthesis in Trichomalopsis sarcophagae

Class: Cofactor biosynthesis. Proteins placed by automatic annotation (unreviewed entries).

Sub-pathway: pyridoxine 5'-phosphate from D-erythrose 4-phosphate
Step 3 of 5: phosphoserine transaminase (EC 2.6.1.52). Genes: TSAR_010671 (A0A232ESP0)
  4-(phosphooxy)-L-threonine + 2-oxoglutarate = (R)-3-hydroxy-2-oxo-4-phosphooxybutanoate + L-glutamate [RHEA:16573]
  O-phospho-L-serine + 2-oxoglutarate = 3-phosphooxypyruvate + L-glutamate [RHEA:14329]
